One subsystem of AGORA2 Streptococcus gallolyticus subsp gallolyticus ATCC BAA 2069, a genome-scale metabolic model of Streptococcus gallolyticus subsp gallolyticus ATCC BAA 2069, version 2.01: 3 reactions and 5 genes.

1. biotin-carboxyl-carrier-protein:carbon-dioxide ligase (ADP-forming)
   Holocarboxylase (biotin covalent bound to Lys residue of apoC) + ATP + Bicarbonate => ADP + Carboxybiotin-carboxyl-carrier protein + H+ + phosphate  (cytosol)
   Genes: (SGGBAA2069_RS04025 and SGGBAA2069_RS01980 and unknown genes or purK

2. dethiobiotin synthase, EC 6.3.3.3
   ATP + CO2 + 7,8-Diaminononanoate => ADP + Dethiobiotin + 3 H+ + phosphate  (cytosol)
   Genes: 990317.3.1858.peg

3. Biotin synthase, EC 2.8.1.6
   S-Adenosyl-L-methionine + Dethiobiotin + Sulfur => Biotin + 5-Deoxyadenosine + H+ + L-methionine  (cytosol)
   Genes: 990317.3.1859.peg

Subsystem: Biotin metabolism